CTP biosynthesis via de novo pathway in Enterovirga aerilata

Class: Pyrimidine metabolism. Proteins placed by automatic annotation (unreviewed entries).

Sub-pathway: UDP from UMP (UMPK route)
Step 1 of 1: UMP kinase (EC 2.7.4.22). Genes: pyrH (HJG44_08875, A0A849I7W5)
  UMP + ATP = UDP + ADP [RHEA:24400]

Sub-pathway: CTP from UDP
Step 2 of 2: CTP synthase (glutamine hydrolyzing) (EC 6.3.4.2). Genes: pyrG (HJG44_06460, A0A849I6U2)
  UTP + L-glutamine + ATP + H2O = CTP + L-glutamate + ADP + phosphate + 2 H(+) [RHEA:26426]
  UTP + NH4(+) + ATP = CTP + ADP + phosphate + 2 H(+) [RHEA:16597]
  L-glutamine + H2O = L-glutamate + NH4(+) [RHEA:15889]
